Pathway: Non-homologous end-joining - Bacillus smithii
KEGG pathway bsm03450
Organism: Bacillus smithii (Prokaryotes > Bacteria > Bacilli > Bacillus)
Genes are placed on KEGG's reference pathway by orthology. The organism may not use every step.
Class: Genetic Information Processing > Replication and repair

[Genes]
- BSM4216_2197: Ku domain protein [K10979]
- BSM4216_2198: ATP-dependent DNA ligase [K01971; EC 6.5.1.1]
